Efferocytosis - Nitratireductor mangrovi
KEGG pathway niy04148
Organism: Nitratireductor mangrovi (Prokaryotes > Bacteria > Alphaproteobacteria > Nitratireductor)
Derived from the reference map by orthology, which does not show that the pathway is active here.
Class: Cellular Processes > Transport and catabolism

Genes
- rocF (FQ775_13320): arginase [K01476; EC 3.5.3.1]
- FQ775_02520: ornithine decarboxylase [K01581; EC 4.1.1.17]
- FQ775_21525: type III PLP-dependent enzyme [K01581; EC 4.1.1.17]
- petA (FQ775_17715): ubiquinol-cytochrome c reductase iron-sulfur subunit [K00411; EC 7.1.1.8]
